External stimuli response > virus > tobamovirus multiplication
Triticum aestivum, MapMan bin assignment (PLAZA 5.0)

Identifier: 26.11.2
Parent bin: External stimuli response > virus
Child terms with annotated genes: External stimuli response > virus > tobamovirus multiplication > replication host factor (TOM1) (9); External stimuli response > virus > tobamovirus multiplication > replication host factor (TOM2A) (3); External stimuli response > virus > tobamovirus multiplication > replication host factor (TOM2B) (3); External stimuli response > virus > tobamovirus multiplication > small GTPase (ARL8) (6)

External stimuli response > virus > tobamovirus multiplication > replication host factor (TOM1) (9):
- LOC123045155 (tobamovirus multiplication protein 1)
- LOC123052984 (tobamovirus multiplication protein 1)
- LOC123127113 (tobamovirus multiplication protein 3)
- LOC123128016 (tobamovirus multiplication protein 3)
- LOC123137796 (tobamovirus multiplication protein 3)
- LOC123145110 (tobamovirus multiplication protein 3)
- LOC123181533 (tobamovirus multiplication protein 3)
- LOC123188795 (tobamovirus multiplication protein 1)
- TraesCS1A03G0536900

External stimuli response > virus > tobamovirus multiplication > replication host factor (TOM2A) (3):
- LOC123043793 (tobamovirus multiplication protein 2A)
- LOC123117022 (tobamovirus multiplication protein 2A)
- LOC123180855 (tobamovirus multiplication protein 2A)

External stimuli response > virus > tobamovirus multiplication > replication host factor (TOM2B) (3):
- LOC123051918 (tobamovirus multiplication protein 2B)
- LOC123127947 (tobamovirus multiplication protein 2B)
- LOC123181628 (tobamovirus multiplication protein 2B)

External stimuli response > virus > tobamovirus multiplication > small GTPase (ARL8) (6):
LOC123084973 LOC123093098 LOC123098374 LOC123128296 LOC123138149 LOC543044
